Alanine, aspartate and glutamate metabolism in unclassified Clostridiales 4 (metagenomic species pangenome msp_0807)
Subsystem of Gut microbiome atlas model msp_0807, a genome-scale metabolic model of unclassified Clostridiales 4 (metagenomic species pangenome msp_0807). It holds 15 reactions.
The model file names no subsystems; reactions are grouped by the subsystem or pathway that their identifiers have in BiGG, VMH, KEGG or MetaCyc, so a group may be only a fragment of its pathway.

1. L-Glutamate:NADP+ oxidoreductase (deaminating), EC 1.4.1.3, 1.4.1.4
   NADPH + NH3 + 2-Oxoglutarate + H+ => H2O + NADP + L-Glutamate  (cytosol)

2. L-Glutamate:ammonia ligase (ADP-forming), EC 6.3.1.2
   ATP + NH3 + L-Glutamate => ADP + Phosphate + L-Glutamine + H+  (cytosol)

3. L-Glutamate:NADP+ oxidoreductase (transaminating), EC 1.4.1.13
   NADPH + 2-Oxoglutarate + L-Glutamine + H+ => NADP + 2 L-Glutamate  (cytosol)

4. L-Glutamate 1-carboxy-lyase, EC 4.1.1.15, 4.1.1.19
   L-Glutamate + H+ => CO2 + GABA  (cytosol)

5. 4-Aminobutanoate:2-oxoglutarate aminotransferase, EC 2.6.1.19
   2-Oxoglutarate + GABA <=> L-Glutamate + 4-Oxobutanoate  (cytosol)

6. L-Aspartate:2-oxoglutarate aminotransferase, EC 2.6.1.1
   2-Oxoglutarate + L-Aspartate <=> L-Glutamate + Oxaloacetate  (cytosol)

7. L-Glutamine amidohydrolase, EC 3.5.1.2, 3.5.1.38, 6.3.5.5
   H2O + L-Glutamine => NH3 + L-Glutamate  (cytosol)

8. L-aspartate:L-glutamine amido-ligase (AMP-forming), EC 6.3.5.4
   H2O + ATP + L-Aspartate + L-Glutamine => PPi + AMP + L-Glutamate + L-Asparagine  (cytosol)

9. L-Asparagine amidohydrolase, EC 3.5.1.1, 3.5.1.38
   H2O + L-Asparagine => NH3 + L-Aspartate  (cytosol)

10. L-Aspartic acid:oxygen oxidoreductase (deaminating), EC 1.4.3.2, 1.4.3.16
   H2O + O2 + L-Aspartate => NH3 + H2O2 + Oxaloacetate  (cytosol)

11. L-Aspartate:ammonia ligase (AMP-forming), EC 6.3.1.1
   ATP + NH3 + L-Aspartate => PPi + AMP + L-Asparagine  (cytosol)

12. L-Aspartate racemase, EC 5.1.1.13
   L-Aspartate <=> D-Aspartate  (cytosol)

13. L-Citrulline:L-aspartate ligase (AMP-forming), EC 6.3.4.5
   ATP + L-Aspartate + Citrulline <=> PPi + AMP + L-Argininosuccinate  (cytosol)

14. N-(L-Argininosuccinate) arginie-lyase, EC 4.3.2.1
   L-Argininosuccinate => L-Arginine + Fumarate  (cytosol)

15. L-Glutamine:D-fructose-6-phosphate aminotransferase (hexose, EC 2.6.1.16
   L-Glutamine + D-fructose-6-phosphate => L-Glutamate + D-Glucosamine phosphate  (cytosol)